Organism: Pustulibacterium marinum. Proteins placed by automatic annotation (unreviewed entries).

Member: glycine hydroxymethyltransferase (EC 2.1.2.1). Genes: glyA (SAMN05216480_106110, A0A1I7GYX8)
  (6R)-5,10-methylene-5,6,7,8-tetrahydrofolate + glycine + H2O = (6S)-5,6,7,8-tetrahydrofolate + L-serine [RHEA:15481]
Member: methylenetetrahydrofolate reductase (NADH) (EC 1.5.1.54); methylenetetrahydrofolate reductase [NAD(P)H] (EC 1.5.1.20). Genes: SAMN05216480_105122 (A0A1I7GNP0)
  (6S)-5-methyl-5,6,7,8-tetrahydrofolate + NAD(+) = (6R)-5,10-methylene-5,6,7,8-tetrahydrofolate + NADH + H(+) [RHEA:19821]
Member: methenyltetrahydrofolate cyclohydrolase (EC 3.5.4.9); methylenetetrahydrofolate dehydrogenase (NADP(+)) (EC 1.5.1.5). Genes: folD (SAMN05216480_101726, A0A1I7F819)
  (6R)-5,10-methenyltetrahydrofolate + H2O = (6R)-10-formyltetrahydrofolate + H(+) [RHEA:23700]
  (6R)-5,10-methylene-5,6,7,8-tetrahydrofolate + NADP(+) = (6R)-5,10-methenyltetrahydrofolate + NADPH [RHEA:22812]

Pathway: tetrahydrofolate interconversion (one-carbon metabolism) in Pustulibacterium marinum.
